XMP biosynthesis via salvage pathway in Heyndrickxia shackletonii

Class: Purine metabolism. Proteins placed by automatic annotation (unreviewed entries).

Sub-pathway: XMP from xanthine
Step 1 of 1: xanthine phosphoribosyltransferase (EC 2.4.2.22). Genes: xpt (AN964_11620, A0A0Q3WY64)
  XMP + diphosphate = xanthine + 5-phospho-alpha-D-ribose 1-diphosphate [RHEA:10800]
